# Motor proteins - Phascolarctos cinereus (koala)
KEGG pathway pcw04814
Organism: Phascolarctos cinereus (koala) (Eukaryotes > Animals > Mammals > other Metatheria)
Projected from a reference pathway through KEGG orthologs, so not all of it need apply to this organism.
Class: Cellular Processes > Cell motility

Genes
* DYNC1H1 (110197364): cytoplasmic dynein 1 heavy chain 1 isoform X1 [K10413]
* DYNC2H1 (110214974): LOW QUALITY PROTEIN: cytoplasmic dynein 2 heavy chain 1 [K10414]
* DYNC1I2 (110211570): cytoplasmic dynein 1 intermediate chain 2 isoform X1 [K10415]
* DYNC1I1 (110217562): cytoplasmic dynein 1 intermediate chain 1 isoform X1 [K10415]
* DYNC1LI2 (110210459): cytoplasmic dynein 1 light intermediate chain 2 [K10416]
* DYNC1LI1 (110213038): cytoplasmic dynein 1 light intermediate chain 1 [K10416]
* DYNC2LI1 (110218547): LOW QUALITY PROTEIN: cytoplasmic dynein 2 light intermediate chain 1 [K10417]
* 110221827: dynein light chain 1, cytoplasmic-like [K10418]
* 110192836: dynein light chain 1, cytoplasmic-like [K10418]
* 110208992: dynein light chain 1, cytoplasmic-like [K10418]
* 110210870: LOW QUALITY PROTEIN: dynein light chain 1, cytoplasmic-like [K10418]
* DYNLL2 (110212074): dynein light chain 2, cytoplasmic [K10418]
* 110193785: dynein light chain 1, cytoplasmic-like [K10418]
* 110196609: dynein light chain 1, cytoplasmic-like [K10418]
* DYNLL1 (110222794): dynein light chain 1, cytoplasmic [K10418]
* DYNLRB2 (110193217): dynein light chain roadblock-type 2 isoform X1 [K10419]
* DYNLRB1 (110216854): dynein light chain roadblock-type 1 [K10419]
* DYNLT1 (110208590): dynein light chain Tctex-type 1 [K10420]
* DYNLT3 (110203147): dynein light chain Tctex-type 3 [K10420]
* DYNLT2 (110197933): tctex1 domain-containing protein 3 isoform X1 [K25419]
* DYNLT4 (110209264): tctex1 domain-containing protein 4 [K25420]
* DYNLT5 (110212961): tctex1 domain-containing protein 1 [K25421]
* DNAH3 (110193504): LOW QUALITY PROTEIN: dynein heavy chain 3, axonemal [K10408]
* DNAH1 (110197565): LOW QUALITY PROTEIN: dynein heavy chain 1, axonemal [K10408]
* DNAH5 (110223247): dynein heavy chain 5, axonemal isoform X1 [K10408]
* DNAH7 (110213247): dynein heavy chain 7, axonemal isoform X1 [K10408]
* DNAH2 (110194406): dynein heavy chain 2, axonemal isoform X1 [K10408]
* DNAH12 (110195984): dynein heavy chain 12, axonemal isoform X1 [K10408]
* DNAH6 (110196338): dynein heavy chain 6, axonemal [K10408]
* DNAH14 (110205438): LOW QUALITY PROTEIN: dynein heavy chain 14, axonemal [K10408]
* DNAH9 (110193881): LOW QUALITY PROTEIN: dynein heavy chain 9, axonemal [K10408]
* DNAH8 (110217270): LOW QUALITY PROTEIN: dynein heavy chain 8, axonemal [K10408]
* DNAH17 (110193960): dynein heavy chain 17, axonemal isoform X1 [K10408]
* DNAH11 (110213051): dynein heavy chain 11, axonemal isoform X1 [K10408]
* DNAH10 (110196833): LOW QUALITY PROTEIN: dynein heavy chain 10, axonemal [K10408]
* DNAI1 (110194544): dynein intermediate chain 1, axonemal isoform X1 [K10409]
* DNAI2 (110219360): dynein intermediate chain 2, axonemal [K11143]
* DNAI3 (110209941): WD repeat-containing protein 63 isoform X1 [K24722]
* DNAI4 (110212922): WD repeat-containing protein 78 isoform X1 [K24723]
* DNALI1 (110206344): axonemal dynein light intermediate polypeptide 1 isoform X1 [K10410]
* DNAL1 (110208354): dynein light chain 1, axonemal isoform X1 [K10411]
* DNAL4 (110205792): dynein light chain 4, axonemal [K10412]
* DCTN1 (110220969): LOW QUALITY PROTEIN: dynactin subunit 1 [K04648]
* DCTN2 (110210976): dynactin subunit 2 isoform X1 [K10424]
* DCTN3 (110194562): dynactin subunit 3 [K10425]
* DCTN4 (110192852): dynactin subunit 4 [K10426]
* DCTN5 (110202447): dynactin subunit 5 isoform X1 [K10427]
* DCTN6 (110222990): LOW QUALITY PROTEIN: dynactin subunit 6 [K10428]
* ACTR1A (110194926): alpha-centractin isoform X1 [K16575]
* ACTR1B (110206556): beta-centractin [K16575]
* ACTR10 (110208411): actin-related protein 10 [K16576]
* CAPZA3 (110213851): F-actin-capping protein subunit alpha-3 [K10364]
* CAPZA1 (110218886): F-actin-capping protein subunit alpha-1 [K10364]
* CAPZA2 (110202943): F-actin-capping protein subunit alpha-2 isoform X1 [K10364]
* CAPZB (110198755): F-actin-capping protein subunit beta isoform X1 [K10365]
* BICDL2 (110214520): BICD family-like cargo adapter 2 [K16756]
* BICDL1 (110222806): BICD family-like cargo adapter 1 isoform X1 [K16756]
* HOOK3 (110196406): LOW QUALITY PROTEIN: protein Hook homolog 3 [K16536]
* 110219406: LOW QUALITY PROTEIN: tubulin alpha-4A chain-like [K07374]
* 110219478: LOW QUALITY PROTEIN: tubulin alpha-1D chain-like [K07374]
* 110215276: tubulin alpha-3 chain isoform X1 [K07374]
* 110215278: LOW QUALITY PROTEIN: tubulin alpha-3 chain-like [K07374]
* 110219648: tubulin alpha-8 chain isoform X1 [K07374]
* TUBA8 (110218691): tubulin alpha-8 chain [K07374]
* TUBA1B (110194029): tubulin alpha-1B chain [K07374]
* TUBA1A (110194030): tubulin alpha-1A chain [K07374]
* TUBA1C (110194031): tubulin alpha-1C chain [K07374]
* TUBB4B (110205277): tubulin beta-4B chain [K07375]
* TUBB3 (110210483): tubulin beta-3 chain [K07375]
* TUBB2A (110201154): tubulin beta-2A chain [K07375]
* TUBB2B (110201159): tubulin beta-2B chain isoform X1 [K07375]
* TUBB (110199409): LOW QUALITY PROTEIN: tubulin beta chain [K07375]
* TUBB4A (110197482): tubulin beta-4A chain [K07375]
* TUBB1 (110205155): tubulin beta-1 chain [K07375]
* TUBB6 (110207792): tubulin beta-6 chain [K07375]
* LOC110198396 (110198396): tubulin gamma-1 chain-like isoform X1 [K10389]
* TUBG1 (110198397): tubulin gamma-1 chain [K10389]
* TUBD1 (110212046): tubulin delta chain isoform X1 [K10390]
* TUBE1 (110222907): tubulin epsilon chain isoform X1 [K10391]
* KIF5A (110210979): LOW QUALITY PROTEIN: kinesin heavy chain [K10396; EC 5.6.1.3]
* KIF5B (110211255): kinesin-1 heavy chain isoform X1 [K10396; EC 5.6.1.3]
* KIF5C (110207171): kinesin heavy chain [K10396; EC 5.6.1.3]
* KLC2 (110195476): kinesin light chain 2 [K10407]
* KLC4 (110201301): kinesin light chain 4 [K10407]
* KLC1 (110197326): kinesin light chain 1 isoform X1 [K10407]
* KLC3 (110203644): kinesin light chain 3 [K10407]
* KIF3A (110211697): LOW QUALITY PROTEIN: kinesin-like protein KIF3A [K10394]
* KIF3B (110211430): kinesin-like protein KIF3B [K20196]
* KIFAP3 (110199741): kinesin-associated protein 3 isoform X1 [K25388]
* KIF3C (110206515): kinesin-like protein KIF3C [K20197]
* KIF17 (110198717): kinesin-like protein KIF17 isoform X1 [K20198]
* KIF1C (110194287): kinesin-like protein KIF1C isoform X1 [K10392]
* KIF1B (110199332): kinesin-like protein KIF1B isoform X1 [K10392]
* KIF1A (110210150): LOW QUALITY PROTEIN: kinesin-like protein KIF1A [K10392]
* KIF13B (110210002): LOW QUALITY PROTEIN: kinesin-like protein KIF13B [K17914]
* KIF13A (110208703): kinesin-like protein KIF13A isoform X1 [K17914]
* KIF14 (110219645): LOW QUALITY PROTEIN: kinesin-like protein KIF14 [K17915]
* KIF16B (110208343): kinesin-like protein KIF16B isoform X1 [K17916]
* STARD9 (110223724): LOW QUALITY PROTEIN: stAR-related lipid transfer protein 9 [K16491]
* KIF4A (110201026): chromosome-associated kinesin KIF4A [K10395]
* KIF7 (110193293): kinesin-like protein KIF7 isoform X1 [K18806]
* KIF21A (110199019): LOW QUALITY PROTEIN: kinesin-like protein KIF21A [K24185]
* KIF21B (110219560): kinesin-like protein KIF21B isoform X1 [K24185]
* KIF27 (110194549): kinesin-like protein KIF27 isoform X1 [K24186]
* KIF11 (110192767): kinesin-like protein KIF11 [K10398]
* KIF20B (110192768): LOW QUALITY PROTEIN: kinesin-like protein KIF20B [K10402]
* KIF20A (110220917): kinesin-like protein KIF20A isoform X1 [K10402]
* KIF23 (110205543): kinesin-like protein KIF23 isoform X1 [K17387]
* CENPE (110223067): LOW QUALITY PROTEIN: centromere-associated protein E [K11498]
* 110223091: centromere-associated protein E-like [K11498]
* KIF18A (110202025): kinesin-like protein KIF18A isoform X1 [K10401]
* KIF18B (110215877): LOW QUALITY PROTEIN: kinesin-like protein KIF18B [K26156]
* KIF19 (110219376): kinesin-like protein KIF19 isoform X1 [K26157]
* LOC110200125 (110200125): kinesin-like protein KIF19 isoform X1 [K26157]
* KIF9 (110217009): kinesin-like protein KIF9 isoform X1 [K10397]
* KIF6 (110217228): kinesin-like protein KIF6 isoform X1 [K10397]
* KIF22 (110222014): kinesin-like protein KIF22 isoform X1 [K10403]
* KIF26B (110205492): kinesin-like protein KIF26B isoform X1 [K10404]
* KIF26A (110197363): LOW QUALITY PROTEIN: kinesin-like protein KIF26A [K10404]
* KIF12 (110193771): kinesin-like protein KIF12 isoform X1 [K10399]
* LOC110203305 (110203305): LOW QUALITY PROTEIN: kinesin-like protein KIF15 [K10400]
* KIF15 (110209115): LOW QUALITY PROTEIN: kinesin-like protein KIF15 [K10400]
* KIF24 (110194578): kinesin-like protein KIF24 isoform X1 [K10393]
* KIF2B (110212034): LOW QUALITY PROTEIN: kinesin-like protein KIF2B [K10393]
* KIF2A (110222295): kinesin-like protein KIF2A isoform X1 [K10393]
* KIF2C (110209261): kinesin-like protein KIF2C [K10393]
* KIFC1 (110217154): kinesin-like protein KIFC1 isoform X1 [K10405; EC 5.6.1.4]
* KIFC3 (110192457): kinesin-like protein KIFC3 isoform X1 [K10406]
* KIF25 (110196942): kinesin-like protein KIF25 isoform X1 [K18627]
* MYO1D (110192207): unconventional myosin-Id [K10356]
* MYO1G (110216972): unconventional myosin-Ig [K10356]
* MYO1B (110213269): unconventional myosin-Ib isoform X1 [K10356]
* MYO1C (110222148): unconventional myosin-Ic isoform X1 [K10356]
* MYO1A (110210958): unconventional myosin-Ia [K10356]
* MYO1E (110205371): unconventional myosin-Ie isoform X1 [K10356]
* MYO1H (110222764): LOW QUALITY PROTEIN: unconventional myosin-Ih [K10356]
* MYO1F (110202137): LOW QUALITY PROTEIN: unconventional myosin-If [K10356]
* MYO3A (110202195): myosin-IIIa [K08834; EC 2.7.11.1]
* MYO3B (110211556): myosin-IIIb [K08834; EC 2.7.11.1]
* MYO5A (110204825): unconventional myosin-Va isoform X1 [K10357]
* MYO5B (110198149): unconventional myosin-Vb isoform X1 [K10357]
* MYO5C (110206982): LOW QUALITY PROTEIN: unconventional myosin-Vc [K10357]
* MYO6 (110217683): unconventional myosin-VI isoform X1 [K10358]
* MYO7A (110210539): unconventional myosin-VIIa isoform X1 [K10359]
* MYO7B (110194703): unconventional myosin-VIIb isoform X1 [K21868]
* MYO9B (110196132): unconventional myosin-IXb isoform X1 [K10360]
* MYO9A (110215420): LOW QUALITY PROTEIN: unconventional myosin-IXa [K10360]
* MYO10 (110223241): unconventional myosin-X isoform X1 [K12559]
* MYO15A (110194820): LOW QUALITY PROTEIN: unconventional myosin-XV [K10361]
* MYO15B (110219388): myosin XVB isoform X1 [K10361]
* MYO16 (110196704): LOW QUALITY PROTEIN: unconventional myosin-XVI [K17481]
* MYO18A (110192232): unconventional myosin-XVIIIa isoform X1 [K10362]
* MYO18B (110215277): LOW QUALITY PROTEIN: unconventional myosin-XVIIIb [K10362]
* MYO19 (110212022): unconventional myosin-XIX isoform X1 [K25838]
* 110193871: myosin-1 isoform X1 [K24220]
* 110193868: myosin-2 [K24220]
* 110193899: myosin-3 isoform X1 [K24220]
* MYH7B (110216803): myosin-7B isoform X1 [K24220]
* 110193869: myosin-4 isoform X1 [K24220]
* 110193917: myosin-13 [K24220]
* 110193870: myosin-8 isoform X1 [K24220]
* MYH7 (110193568): myosin-7 [K17751]
* MYH6 (110193748): myosin-6 [K17751]
* MYH10 (110194269): LOW QUALITY PROTEIN: myosin-10 [K10352]
* MYH14 (110197743): myosin-14 [K10352]
* MYH9 (110205723): LOW QUALITY PROTEIN: myosin-9 [K10352]
* MYH11 (110218844): myosin-11 isoform X1 [K10352]
* MYL1 (110223301): myosin light chain 1/3, skeletal muscle isoform isoform X1 [K05738]
* MYL3 (110217119): myosin light chain 3 [K12749]
* MYL4 (110215795): myosin light chain 4 isoform X1 [K12750]
* LOC110197542 (110197542): myosin light polypeptide 6-like [K12751]
* MYL6B (110210918): myosin light chain 6B [K12751]
* MYL6 (110210919): myosin light polypeptide 6 isoform X1 [K12751]
* MYL2 (110196868): myosin regulatory light chain 2, ventricular/cardiac muscle isoform [K10351]
* MYL5 (110221051): myosin light chain 5 isoform X1 [K12753]
* MYL7 (110206410): myosin regulatory light chain 2, atrial isoform [K12754]
* MYL9 (110216721): myosin regulatory light polypeptide 9 [K12755]
* MYL10 (110221306): myosin regulatory light chain 10 [K12756]
* MYL12B (110197087): myosin regulatory light chain 12B [K12757]
* LOC110197071 (110197071): myosin regulatory light chain 12B-like [K12757]
* MYL11 (110223139): myosin regulatory light chain 2, skeletal muscle isoform isoform X1 [K12758]
* 110195421: actin, alpha skeletal muscle-like [K10354]
* ACTA1 (110217891): actin, alpha skeletal muscle [K10354]
* ACTA2 (110198957): actin, aortic smooth muscle [K12313]
* ACTC1 (110214160): actin, alpha cardiac muscle 1 [K12314]
* ACTG2 (110222638): actin, gamma-enteric smooth muscle [K12315]
* ACTG1 (110218220): actin, cytoplasmic 2 [K05692]
* 110205635: actin, cytoplasmic 1-like [K05692]
* 110214034: LOW QUALITY PROTEIN: actin, cytoplasmic type 5-like [K05692]
* ACTB (110223114): actin, cytoplasmic 1 [K05692]
* TNNC1 (110197564): LOW QUALITY PROTEIN: troponin C, slow skeletal and cardiac muscles [K05865]
* TNNI1 (110219649): troponin I, slow skeletal muscle [K10371]
* TNNT1 (110220259): troponin T, slow skeletal muscle isoform X1 [K10372]
* TNNC2 (110193718): troponin C, skeletal muscle isoform X1 [K12042]
* TNNI2 (110197139): troponin I, fast skeletal muscle isoform X1 [K12043]
* TNNT3 (110197161): troponin T, fast skeletal muscle [K12046]
* TNNI3 (110220013): troponin I, cardiac muscle [K12044]
* TNNT2 (110219553): LOW QUALITY PROTEIN: troponin T, cardiac muscle [K12045]
* TPM1 (110195734): tropomyosin alpha-1 chain isoform X1 [K10373]
* TPM2 (110201444): tropomyosin beta chain isoform X1 [K10374]
* TPM3 (110211987): tropomyosin alpha-3 chain isoform X1 [K09290]
* TPM4 (110196120): tropomyosin alpha-4 chain isoform X1 [K10375]
